DTTP biosynthesis in Streptomyces cacaoi

Class: Pyrimidine metabolism. Proteins placed by automatic annotation (unreviewed entries).

Member: thymidylate synthase (FAD) (EC 2.1.1.148). Genes: thyX_1 (SCA03_29490, A0A4Y3R138), thyX_2 (SCA03_68860, A0A4Y3R9A7)
  dUMP + (6R)-5,10-methylene-5,6,7,8-tetrahydrofolate + NADPH + H(+) = dTMP + (6S)-5,6,7,8-tetrahydrofolate + NADP(+) [RHEA:29043]
